Protein lipoylation via endogenous pathway in Luteimonas viscosa

Class: Protein modification. Proteins placed by automatic annotation (unreviewed entries).

Sub-pathway: protein N(6)-(lipoyl)lysine from octanoyl-[acyl-carrier-protein]
Step 1 of 2: lipoyl(octanoyl) transferase (EC 2.3.1.181). Genes: lipB (FZO89_05885, A0A5D4XSV3)
  octanoyl-[ACP] + L-lysyl-[protein] = N(6)-octanoyl-L-lysyl-[protein] + holo-[ACP] + H(+) [RHEA:17665]
Step 2 of 2: lipoyl synthase (EC 2.8.1.8). Genes: lipA (FZO89_05880, A0A5D4XMN3)
  [[Fe-S] cluster scaffold protein carrying a second [4Fe-4S](2+) cluster] + N(6)-octanoyl-L-lysyl-[protein] + 2 oxidized [2Fe-2S]-[ferredoxin] + 2 S-adenosyl-L-methionine + 4 H(+) = [[Fe-S] cluster scaffold protein] + N(6)-[(R)-dihydrolipoyl]-L-lysyl-[protein] + 4 Fe(3+) + 2 hydrogen sulfide + 2 5'-deoxyadenosine + 2 L-methionine + 2 reduced [2Fe-2S]-[ferredoxin] [RHEA:16585]
